Target: Clip1
Organism: Rattus norvegicus (translated from human by orthology)
Identifier: Q9JK25
Protein name: CAP-Gly domain-containing linker protein 1

Regulation collected from pathway and interaction resources:
1. Phosphorylation at Ser194 by Plk1 [HPRD, PhosphoSite, REACH, RLIMS-P, SIGNOR, Sparser, phosphoELM; PMID 20664522, 23661607, 24630986, 26899266, 33280275]
2. Phosphorylation at Thr286 by Cdk1 [PhosphoSite, REACH, SIGNOR; PMID 23661607, 26899266, 19687009]; Ccnb1 [SIGNOR; PMID 19687009]
3. Phosphorylation at Ser311 by Plk1 [HPRD, PhosphoSite, RLIMS-P, SIGNOR; PMID 24451569]; Prkca [SIGNOR; PMID 20519438]; Prkaca [PhosphoSite]; Prkaa1 [PhosphoSite]; Prkaa2 [PhosphoSite]; Pkn1 [HPRD, PhosphoSite]
4. Phosphorylation at Ser1116 by Lrrk1 [PhosphoSite]
5. Phosphorylation at Ser1246 by Csnk2a2 [SIGNOR; PMID 20664522]; Csnk2a1 [SIGNOR; PMID 20664522]; Lrrk1 [PhosphoSite]